Organism: Citrus sinensis
Source: PlantRegMap
Method: promoter scan with the factor's binding motif, no further support

Genes with the motif in their promoter (763):
orange1.1g000060m.g, orange1.1g000298m.g, orange1.1g000698m.g, orange1.1g000715m.g, orange1.1g000742m.g, orange1.1g000858m.g, orange1.1g000878m.g, orange1.1g001044m.g, orange1.1g001070m.g, orange1.1g001126m.g, orange1.1g001127m.g, orange1.1g001155m.g, orange1.1g001263m.g, orange1.1g001339m.g, orange1.1g001355m.g, orange1.1g001366m.g, orange1.1g001369m.g, orange1.1g001375m.g, orange1.1g001499m.g, orange1.1g001570m.g, orange1.1g001613m.g, orange1.1g001665m.g, orange1.1g001741m.g, orange1.1g001815m.g, orange1.1g001822m.g,
orange1.1g001838m.g, orange1.1g001952m.g, orange1.1g001975m.g, orange1.1g002036m.g, orange1.1g002144m.g, orange1.1g002158m.g, orange1.1g002207m.g, orange1.1g002259m.g, orange1.1g002260m.g, orange1.1g002382m.g, orange1.1g002496m.g, orange1.1g002514m.g, orange1.1g002532m.g, orange1.1g002541m.g, orange1.1g002606m.g, orange1.1g002645m.g, orange1.1g002690m.g, orange1.1g003041m.g, orange1.1g003176m.g, orange1.1g003209m.g, orange1.1g003233m.g, orange1.1g003313m.g, orange1.1g003357m.g, orange1.1g003571m.g, orange1.1g003591m.g,
orange1.1g003622m.g, orange1.1g003753m.g, orange1.1g003801m.g, orange1.1g003818m.g, orange1.1g003822m.g, orange1.1g003878m.g, orange1.1g003885m.g, orange1.1g003939m.g, orange1.1g004065m.g, orange1.1g004129m.g, orange1.1g004231m.g, orange1.1g004261m.g, orange1.1g004318m.g, orange1.1g004355m.g, orange1.1g004401m.g, orange1.1g004456m.g, orange1.1g004515m.g, orange1.1g004553m.g, orange1.1g004645m.g, orange1.1g004657m.g, orange1.1g004663m.g, orange1.1g004665m.g, orange1.1g004728m.g, orange1.1g004733m.g, orange1.1g004762m.g,
orange1.1g004812m.g, orange1.1g004829m.g, orange1.1g004932m.g, orange1.1g004954m.g, orange1.1g005131m.g, orange1.1g005136m.g, orange1.1g005199m.g, orange1.1g005216m.g, orange1.1g005310m.g, orange1.1g005367m.g, orange1.1g005433m.g, orange1.1g005526m.g, orange1.1g005532m.g, orange1.1g005564m.g, orange1.1g005570m.g, orange1.1g005582m.g, orange1.1g005637m.g, orange1.1g005654m.g, orange1.1g005657m.g, orange1.1g005730m.g, orange1.1g005783m.g, orange1.1g005793m.g, orange1.1g005834m.g, orange1.1g006092m.g, orange1.1g006178m.g,
orange1.1g006206m.g, orange1.1g006210m.g, orange1.1g006216m.g, orange1.1g006263m.g, orange1.1g006376m.g, orange1.1g006585m.g, orange1.1g006658m.g, orange1.1g006689m.g, orange1.1g006749m.g, orange1.1g006793m.g, orange1.1g006875m.g, orange1.1g006972m.g, orange1.1g007033m.g, orange1.1g007108m.g, orange1.1g007133m.g, orange1.1g007165m.g, orange1.1g007329m.g, orange1.1g007498m.g, orange1.1g007515m.g, orange1.1g007551m.g, orange1.1g007573m.g, orange1.1g007586m.g, orange1.1g007642m.g, orange1.1g007662m.g, orange1.1g007703m.g,
orange1.1g007736m.g, orange1.1g007822m.g, orange1.1g007863m.g, orange1.1g007886m.g, orange1.1g007923m.g, orange1.1g007940m.g, orange1.1g007945m.g, orange1.1g008000m.g, orange1.1g008007m.g, orange1.1g008307m.g, orange1.1g008348m.g, orange1.1g008405m.g, orange1.1g008408m.g, orange1.1g008648m.g, orange1.1g008649m.g, orange1.1g008762m.g, orange1.1g008954m.g, orange1.1g009050m.g, orange1.1g009051m.g, orange1.1g009077m.g, orange1.1g009130m.g, orange1.1g009286m.g, orange1.1g009287m.g, orange1.1g009301m.g, orange1.1g009621m.g,
orange1.1g009705m.g, orange1.1g009738m.g, orange1.1g009940m.g, orange1.1g010024m.g, orange1.1g010039m.g, orange1.1g010208m.g, orange1.1g010386m.g, orange1.1g010398m.g, orange1.1g010443m.g, orange1.1g010594m.g, orange1.1g010670m.g, orange1.1g010744m.g, orange1.1g010912m.g, orange1.1g010950m.g, orange1.1g011042m.g, orange1.1g011093m.g, orange1.1g011131m.g, orange1.1g011296m.g, orange1.1g011331m.g, orange1.1g011363m.g, orange1.1g011381m.g, orange1.1g011429m.g, orange1.1g011435m.g, orange1.1g011666m.g, orange1.1g011669m.g,
orange1.1g011700m.g, orange1.1g011714m.g, orange1.1g011754m.g, orange1.1g011757m.g, orange1.1g011766m.g, orange1.1g011820m.g, orange1.1g011883m.g, orange1.1g012170m.g, orange1.1g012221m.g, orange1.1g012226m.g, orange1.1g012280m.g, orange1.1g012291m.g, orange1.1g012307m.g, orange1.1g012366m.g, orange1.1g012433m.g, orange1.1g012496m.g, orange1.1g012652m.g, orange1.1g012677m.g, orange1.1g012980m.g, orange1.1g013016m.g, orange1.1g013058m.g, orange1.1g013197m.g, orange1.1g013245m.g, orange1.1g013272m.g, orange1.1g013296m.g,
orange1.1g013446m.g, orange1.1g013511m.g, orange1.1g013547m.g, orange1.1g013697m.g, orange1.1g013728m.g, orange1.1g013758m.g, orange1.1g013790m.g, orange1.1g013840m.g, orange1.1g013852m.g, orange1.1g013860m.g, orange1.1g013903m.g, orange1.1g013955m.g, orange1.1g014036m.g, orange1.1g014126m.g, orange1.1g014194m.g, orange1.1g014290m.g, orange1.1g014297m.g, orange1.1g014348m.g, orange1.1g014356m.g, orange1.1g014362m.g, orange1.1g014413m.g, orange1.1g014420m.g, orange1.1g014495m.g, orange1.1g014502m.g, orange1.1g014566m.g,
orange1.1g014730m.g, orange1.1g014754m.g, orange1.1g014898m.g, orange1.1g015029m.g, orange1.1g015087m.g, orange1.1g015112m.g, orange1.1g015148m.g, orange1.1g015204m.g, orange1.1g015263m.g, orange1.1g015623m.g, orange1.1g015750m.g, orange1.1g015797m.g, orange1.1g015811m.g, orange1.1g015822m.g, orange1.1g015859m.g, orange1.1g015955m.g, orange1.1g015987m.g, orange1.1g016230m.g, orange1.1g016232m.g, orange1.1g016312m.g, orange1.1g016416m.g, orange1.1g016456m.g, orange1.1g016506m.g, orange1.1g016569m.g, orange1.1g016587m.g,
orange1.1g016643m.g, orange1.1g016803m.g, orange1.1g016839m.g, orange1.1g016920m.g, orange1.1g016939m.g, orange1.1g016946m.g, orange1.1g017346m.g, orange1.1g017385m.g, orange1.1g017394m.g, orange1.1g017474m.g, orange1.1g017523m.g, orange1.1g017597m.g, orange1.1g017665m.g, orange1.1g017671m.g, orange1.1g017740m.g, orange1.1g017755m.g, orange1.1g017787m.g, orange1.1g017902m.g, orange1.1g018173m.g, orange1.1g018185m.g, orange1.1g018202m.g, orange1.1g018255m.g, orange1.1g018261m.g, orange1.1g018297m.g, orange1.1g018342m.g,
orange1.1g018434m.g, orange1.1g018576m.g, orange1.1g018583m.g, orange1.1g018655m.g, orange1.1g018821m.g, orange1.1g018926m.g, orange1.1g018945m.g, orange1.1g019028m.g, orange1.1g019072m.g, orange1.1g019126m.g, orange1.1g019136m.g, orange1.1g019292m.g, orange1.1g019343m.g, orange1.1g019418m.g, orange1.1g019569m.g, orange1.1g019682m.g, orange1.1g019684m.g, orange1.1g019863m.g, orange1.1g019884m.g, orange1.1g019909m.g, orange1.1g019915m.g, orange1.1g019926m.g, orange1.1g020089m.g, orange1.1g020124m.g, orange1.1g020205m.g,
orange1.1g020211m.g, orange1.1g020291m.g, orange1.1g020306m.g, orange1.1g020467m.g, orange1.1g020703m.g, orange1.1g020710m.g, orange1.1g020720m.g, orange1.1g020737m.g, orange1.1g020825m.g, orange1.1g020903m.g, orange1.1g020914m.g, orange1.1g021037m.g, orange1.1g021150m.g, orange1.1g021223m.g, orange1.1g021264m.g, orange1.1g021268m.g, orange1.1g021309m.g, orange1.1g021325m.g, orange1.1g021397m.g, orange1.1g021481m.g, orange1.1g021511m.g, orange1.1g021587m.g, orange1.1g021635m.g, orange1.1g021641m.g, orange1.1g021746m.g,
orange1.1g021751m.g, orange1.1g021763m.g, orange1.1g022046m.g, orange1.1g022095m.g, orange1.1g022158m.g, orange1.1g022218m.g, orange1.1g022279m.g, orange1.1g022334m.g, orange1.1g022409m.g, orange1.1g022468m.g, orange1.1g022516m.g, orange1.1g022663m.g, orange1.1g022670m.g, orange1.1g022740m.g, orange1.1g022773m.g, orange1.1g022849m.g, orange1.1g022875m.g, orange1.1g022913m.g, orange1.1g023021m.g, orange1.1g023056m.g, orange1.1g023065m.g, orange1.1g023103m.g, orange1.1g023178m.g, orange1.1g023180m.g, orange1.1g023183m.g,
orange1.1g023209m.g, orange1.1g023278m.g, orange1.1g023352m.g, orange1.1g023429m.g, orange1.1g023454m.g, orange1.1g023627m.g, orange1.1g023664m.g, orange1.1g023784m.g, orange1.1g023803m.g, orange1.1g023809m.g, orange1.1g023903m.g, orange1.1g023919m.g, orange1.1g024033m.g, orange1.1g024168m.g, orange1.1g024379m.g, orange1.1g024429m.g, orange1.1g024489m.g, orange1.1g024675m.g, orange1.1g024679m.g, orange1.1g024947m.g, orange1.1g025102m.g, orange1.1g025332m.g, orange1.1g025415m.g, orange1.1g025435m.g, orange1.1g025631m.g,
orange1.1g025691m.g, orange1.1g025800m.g, orange1.1g025867m.g, orange1.1g025879m.g, orange1.1g026001m.g, orange1.1g026092m.g, orange1.1g026161m.g, orange1.1g026411m.g, orange1.1g026543m.g, orange1.1g026597m.g, orange1.1g026747m.g, orange1.1g026785m.g, orange1.1g026790m.g, orange1.1g026830m.g, orange1.1g026871m.g, orange1.1g026963m.g, orange1.1g027038m.g, orange1.1g027074m.g, orange1.1g027095m.g, orange1.1g027123m.g, orange1.1g027149m.g, orange1.1g027172m.g, orange1.1g027346m.g, orange1.1g027357m.g, orange1.1g027399m.g,
orange1.1g027560m.g, orange1.1g027688m.g, orange1.1g027727m.g, orange1.1g027733m.g, orange1.1g027808m.g, orange1.1g027827m.g, orange1.1g027998m.g, orange1.1g028004m.g, orange1.1g028060m.g, orange1.1g028110m.g, orange1.1g028160m.g, orange1.1g028495m.g, orange1.1g028694m.g, orange1.1g028801m.g, orange1.1g028829m.g, orange1.1g028831m.g, orange1.1g028962m.g, orange1.1g029228m.g, orange1.1g029538m.g, orange1.1g029576m.g, orange1.1g029721m.g, orange1.1g029890m.g, orange1.1g029952m.g, orange1.1g029982m.g, orange1.1g030000m.g,
orange1.1g030025m.g, orange1.1g030069m.g, orange1.1g030119m.g, orange1.1g030226m.g, orange1.1g030286m.g, orange1.1g030441m.g, orange1.1g030470m.g, orange1.1g030494m.g, orange1.1g030502m.g, orange1.1g030834m.g, orange1.1g030903m.g, orange1.1g030951m.g, orange1.1g030972m.g, orange1.1g031131m.g, orange1.1g031324m.g, orange1.1g031404m.g, orange1.1g031467m.g, orange1.1g031573m.g, orange1.1g031711m.g, orange1.1g031859m.g, orange1.1g032008m.g, orange1.1g032017m.g, orange1.1g032045m.g, orange1.1g032097m.g, orange1.1g032175m.g,
orange1.1g032247m.g, orange1.1g032249m.g, orange1.1g032303m.g, orange1.1g032372m.g, orange1.1g032471m.g, orange1.1g032812m.g, orange1.1g033128m.g, orange1.1g033239m.g, orange1.1g033249m.g, orange1.1g033270m.g, orange1.1g033307m.g, orange1.1g033404m.g, orange1.1g033494m.g, orange1.1g033520m.g, orange1.1g033587m.g, orange1.1g033663m.g, orange1.1g033806m.g, orange1.1g033950m.g, orange1.1g033951m.g, orange1.1g033955m.g, orange1.1g033961m.g, orange1.1g034008m.g, orange1.1g034024m.g, orange1.1g034035m.g, orange1.1g034063m.g,
orange1.1g034100m.g, orange1.1g034143m.g, orange1.1g034185m.g, orange1.1g034230m.g, orange1.1g034280m.g, orange1.1g034316m.g, orange1.1g034366m.g, orange1.1g034380m.g, orange1.1g034452m.g, orange1.1g034673m.g, orange1.1g034778m.g, orange1.1g034799m.g, orange1.1g034861m.g, orange1.1g035044m.g, orange1.1g035081m.g, orange1.1g035121m.g, orange1.1g035132m.g, orange1.1g035156m.g, orange1.1g035163m.g, orange1.1g035233m.g, orange1.1g035320m.g, orange1.1g035333m.g, orange1.1g035368m.g, orange1.1g035443m.g, orange1.1g035504m.g,
orange1.1g035566m.g, orange1.1g035627m.g, orange1.1g035661m.g, orange1.1g035707m.g, orange1.1g035740m.g, orange1.1g035741m.g, orange1.1g035831m.g, orange1.1g035837m.g, orange1.1g035842m.g, orange1.1g035868m.g, orange1.1g035904m.g, orange1.1g035916m.g, orange1.1g035954m.g, orange1.1g035961m.g, orange1.1g035982m.g, orange1.1g036153m.g, orange1.1g036173m.g, orange1.1g036254m.g, orange1.1g036318m.g, orange1.1g036405m.g, orange1.1g036495m.g, orange1.1g036624m.g, orange1.1g036631m.g, orange1.1g036742m.g, orange1.1g036755m.g,
orange1.1g036862m.g, orange1.1g036936m.g, orange1.1g036985m.g, orange1.1g037035m.g, orange1.1g037048m.g, orange1.1g037064m.g, orange1.1g037069m.g, orange1.1g037088m.g, orange1.1g037184m.g, orange1.1g037353m.g, orange1.1g037381m.g, orange1.1g037406m.g, orange1.1g037441m.g, orange1.1g037463m.g, orange1.1g037470m.g, orange1.1g037552m.g, orange1.1g037570m.g, orange1.1g037573m.g, orange1.1g037600m.g, orange1.1g037801m.g, orange1.1g037816m.g, orange1.1g038016m.g, orange1.1g038018m.g, orange1.1g038071m.g, orange1.1g038175m.g,
orange1.1g038238m.g, orange1.1g038314m.g, orange1.1g038341m.g, orange1.1g038426m.g, orange1.1g038432m.g, orange1.1g038506m.g, orange1.1g038544m.g, orange1.1g038677m.g, orange1.1g038699m.g, orange1.1g038735m.g, orange1.1g038737m.g, orange1.1g038783m.g, orange1.1g038790m.g, orange1.1g038926m.g, orange1.1g038949m.g, orange1.1g038957m.g, orange1.1g038973m.g, orange1.1g038981m.g, orange1.1g039015m.g, orange1.1g039094m.g, orange1.1g039097m.g, orange1.1g039126m.g, orange1.1g039131m.g, orange1.1g039409m.g, orange1.1g039418m.g,
orange1.1g039424m.g, orange1.1g039507m.g, orange1.1g039549m.g, orange1.1g039631m.g, orange1.1g039886m.g, orange1.1g039914m.g, orange1.1g039939m.g, orange1.1g039974m.g, orange1.1g040222m.g, orange1.1g040278m.g, orange1.1g040285m.g, orange1.1g040286m.g, orange1.1g040300m.g, orange1.1g040318m.g, orange1.1g040323m.g, orange1.1g040350m.g, orange1.1g040391m.g, orange1.1g040409m.g, orange1.1g040460m.g, orange1.1g040513m.g, orange1.1g040640m.g, orange1.1g040761m.g, orange1.1g040924m.g, orange1.1g040988m.g, orange1.1g041015m.g,
orange1.1g041044m.g, orange1.1g041078m.g, orange1.1g041325m.g, orange1.1g041393m.g, orange1.1g041426m.g, orange1.1g041475m.g, orange1.1g041517m.g, orange1.1g041539m.g, orange1.1g041562m.g, orange1.1g041596m.g, orange1.1g041612m.g, orange1.1g041626m.g, orange1.1g041739m.g, orange1.1g041848m.g, orange1.1g041903m.g, orange1.1g041933m.g, orange1.1g041941m.g, orange1.1g041970m.g, orange1.1g041994m.g, orange1.1g042015m.g, orange1.1g042034m.g, orange1.1g042076m.g, orange1.1g042128m.g, orange1.1g042166m.g, orange1.1g042178m.g,
orange1.1g042286m.g, orange1.1g042287m.g, orange1.1g042293m.g, orange1.1g042360m.g, orange1.1g042420m.g, orange1.1g042479m.g, orange1.1g042492m.g, orange1.1g042507m.g, orange1.1g042528m.g, orange1.1g042541m.g, orange1.1g042810m.g, orange1.1g042895m.g, orange1.1g043172m.g, orange1.1g043191m.g, orange1.1g043202m.g, orange1.1g043294m.g, orange1.1g043320m.g, orange1.1g043383m.g, orange1.1g043444m.g, orange1.1g043479m.g, orange1.1g043500m.g, orange1.1g043504m.g, orange1.1g043529m.g, orange1.1g043568m.g, orange1.1g043682m.g,
orange1.1g043700m.g, orange1.1g043716m.g, orange1.1g043730m.g, orange1.1g043751m.g, orange1.1g043811m.g, orange1.1g043830m.g, orange1.1g043873m.g, orange1.1g043881m.g, orange1.1g043907m.g, orange1.1g043915m.g, orange1.1g043992m.g, orange1.1g044006m.g, orange1.1g044044m.g, orange1.1g044076m.g, orange1.1g044122m.g, orange1.1g044166m.g, orange1.1g044190m.g, orange1.1g044214m.g, orange1.1g044232m.g, orange1.1g044251m.g, orange1.1g044291m.g, orange1.1g044382m.g, orange1.1g044419m.g, orange1.1g044425m.g, orange1.1g044461m.g,
orange1.1g044476m.g, orange1.1g044509m.g, orange1.1g044512m.g, orange1.1g044539m.g, orange1.1g044565m.g, orange1.1g044655m.g, orange1.1g044676m.g, orange1.1g044746m.g, orange1.1g044749m.g, orange1.1g044810m.g, orange1.1g044855m.g, orange1.1g044903m.g, orange1.1g044926m.g, orange1.1g044934m.g, orange1.1g044943m.g, orange1.1g045005m.g, orange1.1g045033m.g, orange1.1g045041m.g, orange1.1g045121m.g, orange1.1g045127m.g, orange1.1g045218m.g, orange1.1g045280m.g, orange1.1g045288m.g, orange1.1g045337m.g, orange1.1g045344m.g,
orange1.1g045350m.g, orange1.1g045400m.g, orange1.1g045428m.g, orange1.1g045543m.g, orange1.1g045559m.g, orange1.1g045599m.g, orange1.1g045709m.g, orange1.1g045747m.g, orange1.1g045863m.g, orange1.1g045922m.g, orange1.1g046034m.g, orange1.1g046121m.g, orange1.1g046137m.g, orange1.1g046192m.g, orange1.1g046199m.g, orange1.1g046259m.g, orange1.1g046324m.g, orange1.1g046342m.g, orange1.1g046350m.g, orange1.1g046353m.g, orange1.1g046515m.g, orange1.1g046525m.g, orange1.1g046549m.g, orange1.1g046555m.g, orange1.1g046633m.g,
orange1.1g046689m.g, orange1.1g046697m.g, orange1.1g046750m.g, orange1.1g046796m.g, orange1.1g046810m.g, orange1.1g046919m.g, orange1.1g046925m.g, orange1.1g046967m.g, orange1.1g047004m.g, orange1.1g047049m.g, orange1.1g047062m.g, orange1.1g047093m.g, orange1.1g047176m.g, orange1.1g047293m.g, orange1.1g047334m.g, orange1.1g047390m.g, orange1.1g047419m.g, orange1.1g047482m.g, orange1.1g047493m.g, orange1.1g047685m.g, orange1.1g047686m.g, orange1.1g047719m.g, orange1.1g047768m.g, orange1.1g047776m.g, orange1.1g047785m.g,
orange1.1g047888m.g, orange1.1g047905m.g, orange1.1g047922m.g, orange1.1g048078m.g, orange1.1g048152m.g, orange1.1g048207m.g, orange1.1g048334m.g, orange1.1g048359m.g, orange1.1g048560m.g, orange1.1g048636m.g, orange1.1g048709m.g, orange1.1g048751m.g, orange1.1g048782m.g

Regulon: orange1.1g048287m.g targets
